Pyridoxal 5'-phosphate salvage in Hyphomonas polymorpha PS728

Class: Cofactor metabolism. Proteins placed by automatic annotation (unreviewed entries).

Sub-pathway: pyridoxal 5'-phosphate from pyridoxine 5'-phosphate
Step 1 of 1: pyridoxal 5'-phosphate synthase (EC 1.4.3.5). Genes: pdxH (HPO_01530, A0A062VQU0)
  pyridoxine 5'-phosphate + O2 = pyridoxal 5'-phosphate + H2O2 [RHEA:15149]
  pyridoxamine 5'-phosphate + O2 + H2O = pyridoxal 5'-phosphate + H2O2 + NH4(+) [RHEA:15817]
